A KEGG organism pathway
Organism: Bacillus aerophilus (Prokaryotes > Bacteria > Bacilli > Bacillus)
Derived from the reference map by orthology, which does not show that the pathway is active here.

Reaction sequence 1
(1) D-Glucose 1-phosphate => dTDP-glucose. dTTP + D-Glucose 1-phosphate <=> Diphosphate + dTDP-glucose (R02328, EC 2.7.7.24). Catalysed by glucose-1-phosphate thymidylyltransferase: BAE_06010.
(2) dTDP-glucose => dTDP-4-oxo-6-deoxy-D-glucose. dTDP-glucose <=> dTDP-4-oxo-6-deoxy-D-glucose + H2O (R06513, EC 4.2.1.46). Catalysed by dTDP-glucose 4,6-dehydratase: rfbB (BAE_06005).
(3) dTDP-4-oxo-6-deoxy-D-glucose <=> dTDP-4-dehydro-beta-L-rhamnose (R06514, EC 5.1.3.13). Catalysed by dTDP-4-dehydrorhamnose 3,5-epimerase: BAE_05995.
(4) dTDP-4-dehydro-beta-L-rhamnose => dTDP-L-rhamnose. dTDP-L-rhamnose + NADP+ <=> dTDP-4-dehydro-beta-L-rhamnose + NADPH + H+ (R02777, EC 1.1.1.133). Catalysed by dTDP-4-dehydrorhamnose reductase: rfbD (BAE_06000).

Compounds on the reference map, across all species
D-Glucose 1-phosphate; dTDP-4-dehydro-beta-L-rhamnose; dTDP-glucose; dTDP-6-deoxy-beta-L-talose; dTDP-L-rhamnose; dTDP-4-amino-4,6-dideoxy-D-glucose; dTDP-D-glucuronate; dTDP-3,4-dioxo-2,6-dideoxy-D-glucose; dTDP-D-fucose; dTDP-4-dimethylamino-4,6-dideoxy-5-C-methyl-D-allose; dTDP-4-oxo-5-C-methyl-L-rhamnose; dTDP-4-amino-4,6-dideoxy-5-C-methyl-D-allose; dTDP-4-oxo-6-deoxy-D-glucose; dTDP-3-oxo-6-deoxy-D-glucose; dTDP-3-oxo-4,6-dideoxy-D-glucose; dTDP-3-amino-3,4,6-trideoxy-D-glucose; dTDP-D-desosamine; dTDP-6-deoxy-D-allose; dTDP-3-methyl-4-oxo-2,6-dideoxy-L-allose; dTDP-L-mycarose; Maltol; dTDP-L-megosamine; dTDP-L-olivose; dTDP-L-oleandrose; dTDP-4-oxo-2,6-dideoxy-D-glucose; dTDP-3-amino-3,6-dideoxy-D-glucose; dTDP-4-oxo-6-deoxy-D-allose; dTDP-4-oxo-2,6-dideoxy-L-mannose; dTDP-4-oxo-2,6-dideoxy-D-allose; dTDP-D-mycaminose; dTDP-3-amino-2,3,6-trideoxy-4-keto-D-glucose; dTDP-5-dimethyl-L-lyxose; dTDP-3-oxo-2,6-dideoxy-D-glucose; dTDP-2,6-dideoxy-D-kanosamine; dTDP-D-angolosamine; dTDP-4-oxo-2,3,6-trideoxy-D-glucose; dTDP-4-amino-2,3,4,6-tetradeoxy-D-glucose; dTDP-D-forosamine; dTDP-3-methyl-4-oxo-2,6-dideoxy-D-glucose; dTDP-3-amino-3,6-dideoxy-alpha-D-galactopyranose; dTDP-3-dimethylamino-3,6-dideoxy-alpha-D-galactopyranose; dTDP-3-dehydro-6-deoxy-alpha-D-galactopyranose; dTDP-3-acetamido-3,6-dideoxy-alpha-D-galactopyranose; dTDP-alpha-D-fucofuranose; dTDP-3-O-methyl-4-oxo-2,6-dideoxy-L-mannose; dTDP-3-N,N-dimethylamino-2,3,6-trideoxy-4-keto-D-glucose; dTDP-3-N,N-dimethylamino-4-oxo-2,3,6-trideoxy-L-allose; dTDP-4-hydroxyamino-4,6-dideoxy-alpha-D-glucose; dTDP-4-deoxy-4-thio-alpha-D-digitoxose; dTDP-3-O-methyl-beta-L-rhamnose; dTDP-4-oxo-alpha-D-xylose; dTDP-4-oxo-2-deoxy-alpha-D-pentos-2-ene; dTDP-4-oxo-2-deoxy-beta-L-xylose; dTDP-4-amino-2,4-dideoxy-beta-L-xylose; dTDP-4-methylamino-2,4-dideoxy-beta-L-xylose; dTDP-4-ethylamino-3-O-methyl-2,4-dideoxy-L-threo-pentopyranose; dTDP-3-methyl-4-oxo-alpha-D-ribopyranose; dTDP-madurosamine

This pathway is Polyketide sugar unit biosynthesis - Bacillus aerophilus.
KEGG pathway baer00523
Class: Metabolism > Metabolism of terpenoids and polyketides

Modules complete in this genome
dTDP-L-Rha biosynthesis, Glc-1P => dTDP-L-Rha (M00793)

Related pathways
Novobiocin biosynthesis; Amino sugar and nucleotide sugar metabolism; Streptomycin biosynthesis
